Organism: Dethiosulfatibacter aminovorans DSM 17477. Proteins placed by automatic annotation (unreviewed entries).

Member: pyridoxal 5'-phosphate synthase (glutamine hydrolyzing) (EC 4.3.3.6). Genes: pdxS (SAMN02745751_03428, A0A1M6MC01)
  aldehydo-D-ribose 5-phosphate + D-glyceraldehyde 3-phosphate + L-glutamine = pyridoxal 5'-phosphate + L-glutamate + phosphate + 3 H2O + H(+) [RHEA:31507]
Member: pyridoxal 5'-phosphate synthase (glutamine hydrolyzing) (EC 4.3.3.6); glutaminase (EC 3.5.1.2). Genes: pdxT (SAMN02745751_03429, A0A1M6MBT1)
  aldehydo-D-ribose 5-phosphate + D-glyceraldehyde 3-phosphate + L-glutamine = pyridoxal 5'-phosphate + L-glutamate + phosphate + 3 H2O + H(+) [RHEA:31507]
  L-glutamine + H2O = L-glutamate + NH4(+) [RHEA:15889]

Pathway: pyridoxal 5'-phosphate biosynthesis (cofactor biosynthesis) in Dethiosulfatibacter aminovorans DSM 17477.
